Organism: Thermocrinis minervae. Proteins placed by automatic annotation (unreviewed entries).

Sub-pathway: L-homoserine from L-aspartate
Step 1 of 3: aspartate kinase (EC 2.7.2.4). Genes: SAMN05444391_0464 (A0A1M6R0F8)
  L-aspartate + ATP = 4-phospho-L-aspartate + ADP [RHEA:23776]
Step 2 of 3: aspartate-semialdehyde dehydrogenase (EC 1.2.1.11). Genes: asd (SAMN05444391_1030, A0A1M6SHC7)
  L-aspartate 4-semialdehyde + phosphate + NADP(+) = 4-phospho-L-aspartate + NADPH + H(+) [RHEA:24284]
Step 3 of 3: homoserine dehydrogenase (EC 1.1.1.3). Genes: SAMN05444391_0327 (A0A1M6QPB7)
  L-homoserine + NADP(+) = L-aspartate 4-semialdehyde + NADPH + H(+) [RHEA:15761]

Sub-pathway: L-methionine from L-homocysteine (MetE route)
Step 1 of 1: 5-methyltetrahydropteroyltriglutamate--homocysteine S-methyltransferase (EC 2.1.1.14). Genes: metE (SAMN05444391_0800, A0A1M6RXQ4)
  5-methyltetrahydropteroyltri-L-glutamate + L-homocysteine = tetrahydropteroyltri-L-glutamate + L-methionine [RHEA:21196]

Pathway: L-methionine biosynthesis via de novo pathway (amino-acid biosynthesis) in Thermocrinis minervae.
